Putrescine degradation in Rhadina sibilatrix

Class: Amine and polyamine degradation. Proteins placed by automatic annotation (unreviewed entries).

Sub-pathway: N-acetylputrescine from putrescine
Step 1 of 1: diamine N-acetyltransferase (EC 2.3.1.57). Genes: Sat1 (RHASIB_R05006, A0A7L2N7L8)
  an alkane-alpha,omega-diamine + acetyl-CoA = an N-acetylalkane-alpha,omega-diamine + CoA + H(+) [RHEA:11116]
  spermine + acetyl-CoA = N(1)-acetylspermine + CoA + H(+) [RHEA:33099]
  spermidine + acetyl-CoA = N(1)-acetylspermidine + CoA + H(+) [RHEA:28150]
